A KEGG organism pathway
Organism: Nitrospina watsonii (Prokaryotes > Bacteria > Nitrospinota > Nitrospina)
Genes are placed on KEGG's reference pathway by orthology. The organism may not use every step.

[Reactions]
- alpha-D-Ribose 1,2-cyclic phosphate 5-phosphate => D-Ribose 1,5-bisphosphate. alpha-D-Ribose 1,2-cyclic phosphate 5-phosphate + H2O <=> D-Ribose 1,5-bisphosphate (R10205, EC 3.1.4.55). Catalysed by phosphoribosyl 1,2-cyclic phosphate phosphodiesterase: NSPWAT_1055.
- 2-Aminoethylphosphonate => Phosphonoacetaldehyde. 2-Aminoethylphosphonate + Pyruvate <=> Phosphonoacetaldehyde + L-Alanine (R04152, EC 2.6.1.37). Catalysed by 2-aminoethylphosphonate-pyruvate transaminase: NSPWAT_0968.

The pathway described above: Phosphonate and phosphinate metabolism - Nitrospina watsonii
KEGG pathway nwt00440
Class: Metabolism > Metabolism of other amino acids
